Organism: Roseicella aquatilis. Proteins placed by automatic annotation (unreviewed entries).

Member: tRNA (guanine(46)-N(7))-methyltransferase (EC 2.1.1.33). Genes: trmB (EXY23_15470, A0A4R4DJN2)
  guanosine(46) in tRNA + S-adenosyl-L-methionine = N(7)-methylguanosine(46) in tRNA + S-adenosyl-L-homocysteine [RHEA:42708]

Pathway: N(7)-methylguanine-tRNA biosynthesis (trna modification) in Roseicella aquatilis.
